Pathway: Taurine and hypotaurine metabolism - Kosakonia pseudosacchari
KEGG pathway kpse00430
Organism: Kosakonia pseudosacchari (Prokaryotes > Bacteria > Enterobacteria > Kosakonia)
The steps and any description are KEGG's general ones. This genome's genes are matched to them by orthology.
Class: Metabolism > Metabolism of other amino acids

Phosphate acetyltransferase-acetate kinase pathway, acetyl-CoA => acetate (module M00579, complete in this genome)
1) Acetyl-CoA <=> Acetyl phosphate. Acetyl-CoA + Orthophosphate <=> CoA + Acetyl phosphate (R00230, EC 2.3.1.8). Catalysed by phosphate acetyltransferase: pta (IP581_15655).
2) Acetyl phosphate <=> Acetate. ATP + Acetate <=> ADP + Acetyl phosphate (R00315, EC 2.7.2.1). Catalysed by acetate kinase: ackA (IP581_15650).

Further reactions
* L-Cysteate => Taurine. L-Cysteate <=> Taurine + CO2 (R01682, EC 4.1.1.15). Catalysed by glutamate decarboxylase: IP581_17730.
* 2-Oxoglutarate + Taurine => L-Glutamate + Sulfoacetaldehyde. Taurine + 2-Oxoglutarate <=> Sulfoacetaldehyde + L-Glutamate (R01684, EC 2.6.1.55). Catalysed by taurine---2-oxoglutarate transaminase: IP581_05960.
* Sulfoacetaldehyde => 2-Hydroxyethanesulfonate. Sulfoacetaldehyde + NADPH + H+ <=> 2-Hydroxyethanesulfonate + NADP+ (R02600, EC 1.1.1.313). Catalysed by sulfoacetaldehyde reductase: IP581_05955.
* Taurine => 5-L-Glutamyl-taurine. (5-L-Glutamyl)-peptide + Taurine <=> Peptide + 5-L-Glutamyl-taurine (R01687, EC 2.3.2.2). Catalysed by gamma-glutamyltranspeptidase / glutathione hydrolase: IP581_04560, ggt (IP581_21685).
* 3-Sulfino-L-alanine => Hypotaurine. 3-Sulfino-L-alanine <=> Hypotaurine + CO2 (R02466, EC 4.1.1.15). Catalysed by glutamate decarboxylase: IP581_17730.

Modules complete in this genome
* Phosphate acetyltransferase-acetate kinase pathway, acetyl-CoA => acetate (M00579)
